One subsystem of Gut microbiome atlas model msp_0911, a genome-scale metabolic model of unclassified Clostridiales 4 (metagenomic species pangenome msp_0911): 14 reactions.
The model file names no subsystems; reactions are grouped by the subsystem or pathway that their identifiers have in BiGG, VMH, KEGG or MetaCyc, so a group may be only a fragment of its pathway.

- L-Serine + indol → H2O + L-Tryptophan in the cytosol. L-Serine hydro-lyase (adding indoleglycerol-phosphate) (EC 4.2.1.20), no gene assigned.
- H+ + Pretyrosine → H2O + CO2 + L-Phenylalanine in the cytosol. L-Arogenate hydro-lyase (decarboxylating) (EC 4.2.1.51, 4.2.1.91), no gene assigned.
- H2O + Phosphoenolpyruvate + D-Erythrose4-phosphate → Phosphate + H+ + DAHP in the cytosol. Phosphoenolpyruvate:D-erythrose-4-phosphate (EC 2.5.1.54, 4.1.2.15), no gene assigned.
- DAHP → Phosphate + H+ + 5-Dehydroquinate in the cytosol. 2-Dehydro-3-deoxy-D-arabino-heptonate 7-phosphate phosphate-lyase (EC 4.2.3.4, 4.6.1.3), no gene assigned.
- 5-Dehydroquinate → H2O + 3-Dehydroshikimate in the cytosol. 3-Dehydroquinate hydro-lyase (EC 4.2.1.10), no gene assigned.
- 3-Dehydroshikimate → H2O + Protocatechuate in the cytosol. 3-Dehydroshikimate hydro-lyase (EC 4.2.1.-), no gene assigned.
- NADP + Shikimate ⇌ NADPH + H+ + 3-Dehydroshikimate in the cytosol. Shikimate:NADP+ 5-oxidoreductase (EC 1.1.1.25, 1.1.1.282), no gene assigned.
- Glyceraldehyde3-phosphate + indol → Indoleglycerol phosphate in the cytosol. (1S,2R)-1-C-(indol-3-yl)glycerol 3-phosphate (EC 4.1.2.8, 4.2.1.20), no gene assigned.
- ATP + Shikimate → ADP + 3-phosphoshikimate in the cytosol. ATP:shikimate 3-phosphotransferase (EC 2.7.1.71), no gene assigned.
- Phosphoenolpyruvate + 3-phosphoshikimate ⇌ Phosphate + H+ + 5-O--1-Carboxyvinyl-3-phosphoshikimate in the cytosol. Phosphoenolpyruvate:3-phosphoshikimate (EC 2.5.1.19), no gene assigned.
- 5-O--1-Carboxyvinyl-3-phosphoshikimate → Phosphate + H+ + Chorismate in the cytosol. 5-O-(1-Carboxyvinyl)-3-phosphoshikimate phosphate-lyase (EC 4.2.3.5), no gene assigned.
- Chorismate → Prephenate in the cytosol. Chorismate pyruvatemutase (EC 5.4.99.5), no gene assigned.
- H+ + Prephenate → H2O + CO2 + Phenylpyruvate in the cytosol. Prephenate hydro-lyase (decarboxylating) (EC 4.2.1.51, 4.2.1.91), no gene assigned.
- NAD + Prephenate → NADH + CO2 + p-hydroxyphenylpyruvate in the cytosol. Prephenate:NAD+ oxidoreductase(decarboxylating) (EC 1.3.1.12, 1.3.1.43, 1.3.1.52), no gene assigned.

Subsystem: Phenylalanine, tyrosine and tryptophan biosynthesis